Tryptophan metabolism in Saccharomyces cerevisiae S288C
Subsystem of PanModel (Yeast-Species-GEMs, pan), a genome-scale metabolic model of Saccharomyces cerevisiae S288C. It holds 26 reactions and 23 genes.

- 2 acetyl-CoA <=> acetoacetyl-CoA + CoA in the cytoplasm. acetyl-CoA C-acetyltransferase (EC 2.3.1.9), encoded by ERG10. MetaNetX MNXR95194.
- 2 acetyl-CoA <=> acetoacetyl-CoA + CoA in the mitochondrion. acetyl-CoA C-acetyltransferase (EC 2.3.1.9), encoded by ERG10. MetaNetX MNXR95194.
- acetaldehyde + H2O + NAD => acetate + 2 H+ + NADH in the mitochondrion. aldehyde dehydrogenase (acetylaldehyde, NAD) (EC 1.2.1.5), encoded by ALD5. KEGG R00710; MetaNetX MNXR95749.
- acetaldehyde + H2O + NADP(+) => acetate + 2 H+ + NADPH in the mitochondrion. aldehyde dehydrogenase (acetylaldehyde, NADP) (EC 1.2.1.5), encoded by ALD5. KEGG R00711; MetaNetX MNXR95750.
- H2O + indol-3-ylacetaldehyde + NAD => 2 H+ + indole-3-acetate + NADH in the mitochondrion. aldehyde dehydrogenase (indole-3-acetaldehyde, NAD) (EC 1.2.1.5), encoded by ALD5. KEGG R02678; MetaNetX MNXR95744.
- H2O + indol-3-ylacetaldehyde + NADP(+) => 2 H+ + indole-3-acetate + NADPH in the mitochondrion. aldehyde dehydrogenase (indole-3-acetaldehyde, NADP) (EC 1.2.1.5), encoded by ALD5. MetaNetX MNXR95746.
- 4-aminobutanal + H2O + NAD => gamma-aminobutyrate + 2 H+ + NADH in the mitochondrion. Aminobutyraldehyde dehydrogenase (EC 1.2.1.5), encoded by ALD5. KEGG R02549; MetaNetX MNXR95191.
- 2 hydrogen peroxide => 2 H2O + oxygen in the peroxisome. catalase (EC 1.11.1.6), encoded by CTA1. MetaNetX MNXR96455.
- L-tryptophan + oxygen => N-formyl-L-kynurenine in the cytoplasm. L-tryptophan:oxygen 2,3-oxidoreductase (decyclizing) (EC 1.13.11.52), encoded by BNA2. KEGG R00678; MetaNetX MNXR104944.
- H2O + N-formyl-L-kynurenine => formate + H+ + L-kynurenine in the cytoplasm. N-formyl-L-kynurenine amidohydrolase (EC 3.5.1.9), encoded by BNA7. KEGG R01959; MetaNetX MNXR99596.
- H2O + L-kynurenine => anthranilate + H+ + L-alanine in the cytoplasm. kynureninase (EC 3.7.1.3), encoded by BNA5 or yHMPu5000034899_Ogataea_kodamae@Seq_775. KEGG R00987; MetaNetX MNXR100946.
- L-kynurenine + pyruvate <=> L-alanine + kynurenic acid in the cytoplasm. kynurenine aminotransferase (EC 2.6.1.7), encoded by BNA3. KEGG R01959; MetaNetX MNXR99596.
- H+ + L-kynurenine + NADPH + oxygen => 3-hydroxy-L-kynurenine + H2O + NADP(+) in the cytoplasm. kynurenine 3-monooxygenase (EC 1.14.13.9), encoded by BNA4. KEGG R01960; MetaNetX MNXR100947.
- 3-hydroxy-L-kynurenine + H2O => 3-hydroxyanthranilate + L-alanine in the cytoplasm. 3-hydroxy-L-kynurenine hydrolase (EC 3.7.1.3), encoded by BNA5. KEGG R02668; MetaNetX MNXR100656.
- 3-hydroxyanthranilate + oxygen => 2-amino-3-carboxymuconate-6-semialdehyde + H+ in the cytoplasm. 3-hydroxyanthranilate 3,4-dioxygenase (EC 1.13.11.6), encoded by BNA1. MetaNetX MNXR94889.
- acetaldehyde + H2O + NADP(+) => acetate + 2 H+ + NADPH in the cytoplasm. aldehyde dehydrogenase (acetaldehyde, NADP) (EC 1.2.1.4), encoded by ALD5. KEGG R00711; MetaNetX MNXR95750.
- H2O + indol-3-ylacetaldehyde + NADP(+) => 2 H+ + indole-3-acetate + NADPH in the cytoplasm. aldehyde dehydrogenase (indole-3-acetaldehyde, NADP) (EC 1.2.1.4), encoded by ALD5. MetaNetX MNXR95746.
- H+ + 2 N-formyl-L-tyrosine + NADPH => N,N'-diformyldityrosine + NADP(+) in the cytoplasm. N-formyltyrosine oxidase (EC 1.14.14.-), encoded by DIT2 and DIT1.
- cerotic acid + phytosphingosine => ceramide-2 (C26) in the endoplasmic reticulum. phytoceramidase (EC 1.14.14.-), encoded by DIT2. KEGG R06527; MetaNetX MNXR110323.
- 2-oxoadipic acid + L-glutamate <=> 2-oxoglutarate + L-2-aminoadipate in the cytoplasm. 2-aminoadipate transaminase (EC 2.6.1.39, 2.6.1.57, 2.6.1.7), encoded by YER152C or ARO8 or BNA3. KEGG R01939; MetaNetX MNXR95160.
- 2-oxoglutarate + L-phenylalanine <=> keto-phenylpyruvate + L-glutamate in the cytoplasm. phenylalanine transaminase (EC 2.6.1.39, 2.6.1.57), encoded by ARO8. KEGG R00694; MetaNetX MNXR102631.
- 3-(4-hydroxyphenyl)pyruvate + L-glutamate <=> 2-oxoglutarate + L-tyrosine in the cytoplasm. tyrosine transaminase (EC 2.6.1.39, 2.6.1.57), encoded by ARO8. KEGG R00734; MetaNetX MNXR105000.
- 2-oxoglutarate + L-tryptophan => indole-3-pyruvate + L-glutamate in the cytoplasm. tryptophan transaminase (EC 2.6.1.39, 2.6.1.57), encoded by ARO8 or Ascoidea_asiatica@Seq_7284 or Aspergillus_nidulans@Seq_6797 or yHMPu5000034614_Saturnispora_silvae@Seq_1303. KEGG R00684; MetaNetX MNXR104947.
- dihydrolipoamide + NAD => H+ + lipoamide + NADH in the mitochondrion. glycine-cleavage complex (lipoamide) (EC 1.2.4.2, 1.4.4.2, 1.8.1.4, 2.1.2.10, 2.3.1.61), encoded by (GCV3 and GCV1 and LPD1 and GCV2) or (KGD2 and LPD1 and KGD1). KEGG R01698; MetaNetX MNXR100066.
- 2-oxoglutarate + H+ + lipoamide => CO2 + S(8)-succinyldihydrolipoamide in the mitochondrion. oxoglutarate dehydrogenase (lipoamide) (EC 1.2.4.2, 1.8.1.4, 2.3.1.61), encoded by KGD2 and LPD1 and KGD1. MetaNetX MNXR95657.
- CoA + S(8)-succinyldihydrolipoamide => dihydrolipoamide + succinyl-CoA in the mitochondrion. oxoglutarate dehydrogenase (dihydrolipoamide S-succinyltransferase) (EC 1.2.4.2, 1.8.1.4, 2.3.1.61), encoded by KGD2 and LPD1 and KGD1. MetaNetX MNXR95656.